Pathway: Nucleotide excision repair - Wohlfahrtiimonas chitiniclastica
KEGG pathway wcn03420
Organism: Wohlfahrtiimonas chitiniclastica (Prokaryotes > Bacteria > other Gammaproteobacteria > Wohlfahrtiimonas)
Genes are placed on KEGG's reference pathway by orthology. The organism may not use every step.
Class: Genetic Information Processing > Replication and repair

Nucleotide excision repair (NER) is a mechanism to recognize and repair bulky DNA damage caused by compounds, environmental carcinogens, and exposure to UV-light. In humans hereditary defects in the NER pathway are linked to at least three diseases: xeroderma pigmentosum (XP), Cockayne syndrome (CS), and trichothiodystrophy (TTD). The repair of damaged DNA involves at least 30 polypeptides within two different sub-pathways of NER known as transcription-coupled repair (TCR-NER) and global genome repair (GGR-NER). TCR refers to the expedited repair of lesions located in the actively transcribed strand of genes by RNA polymerase II (RNAP II). In GGR-NER the first step of damage recognition involves XPC-hHR23B complex together with XPE complex (in prokaryotes, uvrAB complex). The following steps of GGR-NER and TCR-NER are similar.

Genes:
  mfd (PE074_02110): transcription-repair coupling factor [K03723; EC 5.6.2.4]
  uvrA (PE074_07595): excinuclease ABC subunit UvrA [K03701]
  uvrB (PE074_00530): excinuclease ABC subunit UvrB [K03702]
  uvrC (PE074_02760): excinuclease ABC subunit UvrC [K03703]
  uvrD (PE074_04880): DNA helicase II [K03657; EC 5.6.2.4]
  polA (PE074_03535): DNA polymerase I [K02335; EC 2.7.7.7]
  ligA (PE074_08605): NAD-dependent DNA ligase LigA [K01972; EC 6.5.1.2]
